Alanine, aspartate and glutamate metabolism - Novilysobacter luteus
KEGG pathway llz00250
Organism: Novilysobacter luteus (Prokaryotes > Bacteria > other Gammaproteobacteria > Novilysobacter)
The steps and any description are KEGG's general ones. This genome's genes are matched to them by orthology.
Class: Metabolism > Amino acid metabolism

Reactions
- L-Glutamate <=> Ammonia + 2-Oxoglutarate. L-Glutamate + NAD+ + H2O <=> 2-Oxoglutarate + Ammonia + NADH + H+ (R00243, EC 1.4.1.2). Catalysed by glutamate dehydrogenase: gdh (LYB30171_01471).
- L-Glutamate => L-Glutamine. ATP + L-Glutamate + Ammonia <=> ADP + Orthophosphate + L-Glutamine (R00253, EC 6.3.1.2). Catalysed by glutamine synthetase: LYB30171_02553.
- L-Glutamine => Ammonia + L-Glutamate. L-Glutamine + H2O <=> L-Glutamate + Ammonia (R00256, EC 3.5.1.2, 6.3.5.5). Catalysed by glutaminase: glsA (LYB30171_01146); carbamoyl-phosphate synthase large subunit: carB (LYB30171_01421); carbamoyl-phosphate synthase small subunit: carA (LYB30171_01422).
- L-Glutamine => Carbamoyl phosphate. 2 ATP + L-Glutamine + HCO3- + H2O <=> 2 ADP + Orthophosphate + L-Glutamate + Carbamoyl phosphate (R00575, EC 6.3.5.5). Catalysed by carbamoyl-phosphate synthase large subunit: carB; carbamoyl-phosphate synthase small subunit: carA.
- 2-Oxoglutaramate => 2-Oxoglutarate. 2-Oxoglutaramate + H2O <=> 2-Oxoglutarate + Ammonia (R00269, EC 3.5.1.3). Catalysed by omega-amidase: yafV (LYB30171_01516).
- L-Glutamine => D-Glucosamine 6-phosphate. L-Glutamine + D-Fructose 6-phosphate <=> L-Glutamate + D-Glucosamine 6-phosphate (R00768, EC 2.6.1.16). Catalysed by glutamine---fructose-6-phosphate transaminase (isomerizing): glmS (LYB30171_00438).
- L-Glutamine => 5-Phosphoribosylamine. 5-Phosphoribosylamine + Diphosphate + L-Glutamate <=> L-Glutamine + 5-Phospho-alpha-D-ribose 1-diphosphate + H2O (R01072, EC 2.4.2.14). Catalysed by amidophosphoribosyltransferase: purF (LYB30171_02013).
- (S)-1-Pyrroline-5-carboxylate <=> L-Glutamate. (S)-1-Pyrroline-5-carboxylate + NAD+ + 2 H2O <=> L-Glutamate + NADH + H+ (R00707, EC 1.2.1.88). Catalysed by RHH-type transcriptional regulator, proline utilization regulon repressor / proline dehydrogenase / delta 1-pyrroline-5-carboxylate dehydrogenase: putA (LYB30171_02452).
- (S)-1-Pyrroline-5-carboxylate <=> L-Glutamate. (S)-1-Pyrroline-5-carboxylate + NADP+ + 2 H2O <=> L-Glutamate + NADPH + H+ (R00708, EC 1.2.1.88). Catalysed by RHH-type transcriptional regulator, proline utilization regulon repressor / proline dehydrogenase / delta 1-pyrroline-5-carboxylate dehydrogenase: putA.
- L-Alanine <=> Pyruvate. L-Alanine + 2-Oxoglutarate <=> Pyruvate + L-Glutamate (R00258, EC 2.6.1.2). Catalysed by alanine-synthesizing transaminase: alaA (LYB30171_00350).
- Pyruvate => L-Alanine. L-Alanine + NAD+ + H2O <=> Pyruvate + Ammonia + NADH + H+ (R00396, EC 1.4.1.1). Catalysed by alanine dehydrogenase: ald (LYB30171_01399).
- 2-Oxosuccinamate => Oxaloacetate. 2-Oxosuccinamate + H2O <=> Oxaloacetate + Ammonia (R00348, EC 3.5.1.3). Catalysed by omega-amidase: yafV.
- L-Aspartate <=> Oxaloacetate. L-Aspartate + 2-Oxoglutarate <=> Oxaloacetate + L-Glutamate (R00355, EC 2.6.1.1). Catalysed by aspartate aminotransferase: LYB30171_02038.
- L-Aspartate => Oxaloacetate. L-Aspartate + H2O + Oxygen <=> Oxaloacetate + Ammonia + Hydrogen peroxide (R00357, EC 1.4.3.16). Catalysed by L-aspartate oxidase: LYB30171_00471.
- L-Asparagine => L-Aspartate. L-Asparagine + H2O <=> L-Aspartate + Ammonia (R00485, EC 3.5.1.1). Catalysed by L-asparaginase: LYB30171_02102; L-asparaginase / beta-aspartyl-peptidase: iaaA (LYB30171_02149).
- L-Aspartate <=> L-Asparagine. ATP + L-Aspartate + L-Glutamine + H2O <=> AMP + Diphosphate + L-Asparagine + L-Glutamate (R00578, EC 6.3.5.4). Catalysed by asparagine synthase (glutamine-hydrolysing): asnB_1 (LYB30171_01652), asnB_2 (LYB30171_01724).
- L-Aspartate => N6-(1,2-Dicarboxyethyl)-AMP. GTP + IMP + L-Aspartate <=> GDP + Orthophosphate + N6-(1,2-Dicarboxyethyl)-AMP (R01135, EC 6.3.4.4). Catalysed by adenylosuccinate synthase: purA (LYB30171_01925).
- N6-(1,2-Dicarboxyethyl)-AMP => Fumarate. N6-(1,2-Dicarboxyethyl)-AMP <=> Fumarate + AMP (R01083, EC 4.3.2.2). Catalysed by adenylosuccinate lyase: purB (LYB30171_01486).
- L-Aspartate => N-Carbamoyl-L-aspartate. Carbamoyl phosphate + L-Aspartate <=> Orthophosphate + N-Carbamoyl-L-aspartate (R01397, EC 2.1.3.2). Catalysed by aspartate carbamoyltransferase catalytic subunit: pyrB (LYB30171_00792).
- L-Aspartate => N-(L-Arginino)succinate. ATP + L-Citrulline + L-Aspartate <=> AMP + Diphosphate + N-(L-Arginino)succinate (R01954, EC 6.3.4.5). Catalysed by argininosuccinate synthase: argG (LYB30171_01055).
- N-(L-Arginino)succinate => Fumarate. N-(L-Arginino)succinate <=> Fumarate + L-Arginine (R01086, EC 4.3.2.1). Catalysed by argininosuccinate lyase: argH (LYB30171_01060).
